A KEGG organism pathway
Organism: Serratia sp. AS12 (Prokaryotes > Bacteria > Enterobacteria > Serratia)
Derived from the reference map by orthology, which does not show that the pathway is active here.

Reaction sequence 1:
(1) Pyruvate + Thiamin diphosphate => 2-(alpha-Hydroxyethyl)thiamine diphosphate. Pyruvate + Thiamin diphosphate <=> 2-(alpha-Hydroxyethyl)thiamine diphosphate + CO2 (R00014, EC 1.2.4.1). Catalysed by pyruvate dehydrogenase E1 component: SerAS12_2419, SerAS12_4215.
(2) 2-(alpha-Hydroxyethyl)thiamine diphosphate + Enzyme N6-(lipoyl)lysine <=> [Dihydrolipoyllysine-residue acetyltransferase] S-acetyldihydrolipoyllysine + Thiamin diphosphate (R03270, EC 1.2.4.1). Catalysed by pyruvate dehydrogenase E1 component: SerAS12_2419, SerAS12_4215.
(3) [Dihydrolipoyllysine-residue acetyltransferase] S-acetyldihydrolipoyllysine => Acetyl-CoA + Enzyme N6-(dihydrolipoyl)lysine. Acetyl-CoA + Enzyme N6-(dihydrolipoyl)lysine <=> CoA + [Dihydrolipoyllysine-residue acetyltransferase] S-acetyldihydrolipoyllysine (R02569, EC 2.3.1.12). Catalysed by pyruvate dehydrogenase E2 component (dihydrolipoyllysine-residue acetyltransferase): SerAS12_2418, SerAS12_3302, SerAS12_4214.
Alternative to steps 1-3: Pyruvate => Acetyl-CoA. Pyruvate + CoA + NAD+ <=> Acetyl-CoA + CO2 + NADH + H+ (R00209, EC 1.2.1.104). Catalysed by pyruvate dehydrogenase E1 component: SerAS12_2419, SerAS12_4215; dihydrolipoyl dehydrogenase: SerAS12_3301, SerAS12_4213, SerAS12_4872; pyruvate dehydrogenase E2 component (dihydrolipoyllysine-residue acetyltransferase): SerAS12_2418, SerAS12_3302, SerAS12_4214. Alternatively: 2 Reduced ferredoxin + Acetyl-CoA + CO2 + 2 H+ <=> 2 Oxidized ferredoxin + Pyruvate + CoA (R01196, EC 1.2.7.1). Catalysed by pyruvate-ferredoxin/flavodoxin oxidoreductase: SerAS12_2600. Alternatively: Pyruvate + CoA + Oxidized flavodoxin <=> Acetyl-CoA + CO2 + Reduced flavodoxin (R10866, EC 1.2.8.1). Catalysed by pyruvate-ferredoxin/flavodoxin oxidoreductase: SerAS12_2600.
(4) Enzyme N6-(dihydrolipoyl)lysine <=> Enzyme N6-(lipoyl)lysine. Enzyme N6-(dihydrolipoyl)lysine + NAD+ <=> Enzyme N6-(lipoyl)lysine + NADH + H+ (R07618, EC 1.8.1.4). Catalysed by dihydrolipoyl dehydrogenase: SerAS12_3301, SerAS12_4213, SerAS12_4872.

Reaction sequence 2:
(1) Octanoyl-[acp] => [Lipoyl-carrier protein E2]-N6-octanoyl-L-lysine. Octanoyl-[acp] + Lipoyl-carrier protein E2 <=> [Lipoyl-carrier protein E2]-N6-octanoyl-L-lysine + Acyl-carrier protein (R12427, EC 2.3.1.181). Catalysed by lipoyl(octanoyl) transferase: SerAS12_1168.
(2) [Lipoyl-carrier protein E2]-N6-octanoyl-L-lysine => Enzyme N6-(dihydrolipoyl)lysine. [Lipoyl-carrier protein E2]-N6-octanoyl-L-lysine + [Fe-S] cluster scaffold protein carrying a [4Fe-4S]2+ cluster + 2 S-Adenosyl-L-methionine + 2 Reduced [2Fe-2S] ferredoxin + 8 H+ <=> Enzyme N6-(dihydrolipoyl)lysine + [Fe-S] cluster scaffold protein + 2 Hydrogen sulfide + 4 Fe2+ + 2 L-Methionine + 2 5'-Deoxyadenosine + 2 Oxidized [2Fe-2S] ferredoxin (R12423, EC 2.8.1.8). Catalysed by lipoyl synthase: SerAS12_1167.
(3) From the substrate of step 1: Octanoyl-[acp] => [Glycine cleavage system H]-N6-octanoyl-L-lysine. Octanoyl-[acp] + Glycine cleavage system H <=> [Glycine cleavage system H]-N6-octanoyl-L-lysine + Acyl-carrier protein (R12428, EC 2.3.1.181). Catalysed by lipoyl(octanoyl) transferase: SerAS12_1168.
(4) [Glycine cleavage system H]-N6-octanoyl-L-lysine => Dihydrolipoylprotein. [Glycine cleavage system H]-N6-octanoyl-L-lysine + [Fe-S] cluster scaffold protein carrying a [4Fe-4S]2+ cluster + 2 S-Adenosyl-L-methionine + 2 Reduced [2Fe-2S] ferredoxin + 8 H+ <=> Dihydrolipoylprotein + [Fe-S] cluster scaffold protein + 2 Hydrogen sulfide + 4 Fe2+ + 2 L-Methionine + 2 5'-Deoxyadenosine + 2 Oxidized [2Fe-2S] ferredoxin (R12424, EC 2.8.1.8). Catalysed by lipoyl synthase: SerAS12_1167.

Reaction sequence 3:
(1) Glycine + Lipoylprotein <=> [Protein]-S8-aminomethyldihydrolipoyllysine + CO2 (R03425, EC 1.4.4.2). Catalysed by glycine cleavage system P protein (glycine dehydrogenase): SerAS12_4122.
(2) [Protein]-S8-aminomethyldihydrolipoyllysine + Tetrahydrofolate <=> Dihydrolipoylprotein + 5,10-Methylenetetrahydrofolate + Ammonia (R04125, EC 2.1.2.10). Catalysed by glycine cleavage system T protein (aminomethyltransferase): SerAS12_4124.
(3) Dihydrolipoylprotein <=> Lipoylprotein. Dihydrolipoylprotein + NAD+ <=> Lipoylprotein + NADH + H+ (R03815, EC 1.8.1.4). Catalysed by dihydrolipoyl dehydrogenase: SerAS12_3301, SerAS12_4213, SerAS12_4872.
(4) From the substrate of step 2: Glycine + Tetrahydrofolate => Ammonia + 5,10-Methylenetetrahydrofolate. Glycine + Tetrahydrofolate + NAD+ <=> 5,10-Methylenetetrahydrofolate + Ammonia + CO2 + NADH + H+ (R01221, EC 1.4.1.27). Catalysed by glycine cleavage system P protein (glycine dehydrogenase): SerAS12_4122; dihydrolipoyl dehydrogenase: SerAS12_3301, SerAS12_4213, SerAS12_4872; glycine cleavage system T protein (aminomethyltransferase): SerAS12_4124; glycine cleavage system H protein: SerAS12_4123.

Further reactions:
2-Oxoglutarate + Thiamin diphosphate => 3-Carboxy-1-hydroxypropyl-ThPP. 2-Oxoglutarate + Thiamin diphosphate <=> 3-Carboxy-1-hydroxypropyl-ThPP + CO2 (R00621, EC 1.2.4.2). Catalysed by 2-oxoglutarate dehydrogenase E1 component: SerAS12_1239.
3-Carboxy-1-hydroxypropyl-ThPP + Enzyme N6-(lipoyl)lysine <=> [Dihydrolipoyllysine-residue succinyltransferase] S-succinyldihydrolipoyllysine + Thiamin diphosphate (R03316, EC 1.2.4.2). Catalysed by 2-oxoglutarate dehydrogenase E1 component: SerAS12_1239.
[Dihydrolipoyllysine-residue succinyltransferase] S-glutaryldihydrolipoyllysine => Enzyme N6-(dihydrolipoyl)lysine + Glutaryl-CoA. Glutaryl-CoA + Enzyme N6-(dihydrolipoyl)lysine <=> CoA + [Dihydrolipoyllysine-residue succinyltransferase] S-glutaryldihydrolipoyllysine (R02571, EC 2.3.1.61). Catalysed by 2-oxoglutarate dehydrogenase E2 component (dihydrolipoamide succinyltransferase): SerAS12_1240.
[Dihydrolipoyllysine-residue succinyltransferase] S-succinyldihydrolipoyllysine => Succinyl-CoA + Enzyme N6-(dihydrolipoyl)lysine. Succinyl-CoA + Enzyme N6-(dihydrolipoyl)lysine <=> CoA + [Dihydrolipoyllysine-residue succinyltransferase] S-succinyldihydrolipoyllysine (R02570, EC 2.3.1.61). Catalysed by 2-oxoglutarate dehydrogenase E2 component (dihydrolipoamide succinyltransferase): SerAS12_1240.
(R)-Lipoate => Lipoyl-AMP. ATP + (R)-Lipoate <=> Diphosphate + Lipoyl-AMP (R07770, EC 6.3.1.20). Catalysed by lipoate---protein ligase: SerAS12_2104.
Octanoic acid => [Lipoyl-carrier protein E2]-N6-octanoyl-L-lysine. ATP + Octanoic acid + Lipoyl-carrier protein E2 <=> [Lipoyl-carrier protein E2]-N6-octanoyl-L-lysine + AMP + Diphosphate (R12429, EC 6.3.1.20). Catalysed by lipoate---protein ligase: SerAS12_2104.
(R)-Lipoate => Lipoylprotein. ATP + (R)-Lipoate + Glycine cleavage system H <=> Lipoylprotein + AMP + Diphosphate (R12433, EC 6.3.1.20). Catalysed by lipoate---protein ligase: SerAS12_2104.
Dihydrolipoate => Dihydrolipoyl-AMP. ATP + Dihydrolipoate <=> Dihydrolipoyl-AMP + Diphosphate (R12434). Catalysed by lipoate---protein ligase: SerAS12_2104.
(R)-Lipoate => Enzyme N6-(lipoyl)lysine. ATP + (R)-Lipoate + Lipoyl-carrier protein E2 <=> Enzyme N6-(lipoyl)lysine + AMP + Diphosphate (R12449, EC 6.3.1.20). Catalysed by lipoate---protein ligase: SerAS12_2104.

Compounds on the reference map, across all species:
CO2; Ammonia; Pyruvate; Acetyl-CoA; 2-Oxoglutarate; Glycine; Thiamin diphosphate; Succinyl-CoA; Tetrahydrofolate; 3-Methyl-2-oxobutanoic acid; 5,10-Methylenetetrahydrofolate; 4-Methyl-2-oxopentanoate; 2-Oxoadipate; Glutaryl-CoA; 2-Methylpropanoyl-CoA; (S)-3-Methyl-2-oxopentanoic acid; [Protein]-S8-aminomethyldihydrolipoyllysine; Octanoyl-CoA; Lipoylprotein; Dihydrolipoate; 3-Methylbutanoyl-CoA; Dihydrolipoylprotein; 2-(alpha-Hydroxyethyl)thiamine diphosphate; 3-Carboxy-1-hydroxypropyl-ThPP; Octanoyl-[acp]; [Dihydrolipoyllysine-residue succinyltransferase] S-glutaryldihydrolipoyllysine; Octanoic acid; Enzyme N6-(lipoyl)lysine; Enzyme N6-(dihydrolipoyl)lysine; 3-Methyl-1-hydroxybutyl-ThPP; [Dihydrolipoyllysine-residue (2-methylpropanoyl)transferase] S-(3-methylbutanoyl)dihydrolipoyllysine; 2-Methyl-1-hydroxypropyl-ThPP; [Dihydrolipoyllysine-residue (2-methylpropanoyl)transferase] S-(2-methylpropanoyl)dihydrolipoyllysine; 2-Methyl-1-hydroxybutyl-ThPP; [Dihydrolipoyllysine-residue (2-methylpropanoyl)transferase] S-(2-methylbutanoyl)dihydrolipoyllysine; (S)-2-Methylbutanoyl-CoA; Lipoyl-AMP; (R)-Lipoate; [Dihydrolipoyllysine-residue succinyltransferase] S-succinyldihydrolipoyllysine; [Dihydrolipoyllysine-residue acetyltransferase] S-acetyldihydrolipoyllysine; [Glycine cleavage system H]-N6-octanoyl-L-lysine; [Lipoyl-carrier protein E2]-N6-octanoyl-L-lysine; Dihydrolipoyl-AMP; 4-Carboxy-1-hydroxybutyryl-ThPP

The pathway described above: Lipoic acid metabolism - Serratia sp. AS12
KEGG pathway srs00785
Class: Metabolism > Metabolism of cofactors and vitamins

Modules complete in this genome:
Glycine cleavage system (M00621)
Pyruvate oxidation, pyruvate => acetyl-CoA (M00307)
Lipoic acid biosynthesis, plants and bacteria, octanoyl-ACP => dihydrolipoyl-E2/H (M00881)

Related pathways:
Citrate cycle (TCA cycle); Fatty acid biosynthesis; Glycine, serine and threonine metabolism; Valine, leucine and isoleucine degradation; Lysine degradation; Pyruvate metabolism
